# Carbon fixation pathways in prokaryotes - Pseudomonas berkeleyensis MSPm1
KEGG pathway pber00720
Organism: Pseudomonas berkeleyensis MSPm1
Derived from the reference map by orthology, which does not show that the pathway is active here.
Only part of this genome's gene assignments is listed here.
Class: Metabolism > Energy metabolism

Carbon fixation is an important pathway for autotrophs living in various environments. Plants and cyanobacteria fix CO2 as organic compounds using solar energy mainly by the reductive pentose phosphate cycle (also called Calvin cycle, Calvin-Benson cycle, or Calvin-Benson-Bassham cycle). There are, at least, five additional carbon fixation pathways known to exist in autotrophic bacteria and archaea, which differ in reducing compounds, energy source, and oxygen sensitivity of enzymes. (i) The reductive citric acid cycle (Arnon-Buchanan cycle) is found in microaerophiles and anaerobes, such as green sulfur bacteria. In one complete turn of this cycle, four molecules of CO2 are fixed by the enzymes that are sensitive to oxygen, resulting in the production of one molecule of oxaloacetate, which is itself an intermediate of the cycle. (ii) The reductive acetyl-CoA pathway (Wood-Ljungdahl pathway) is found in strictly anaerobic bacteria and archaea (Proteobacteria, Planctomycetes, Spirochaetes, and Euryarchaeota), some of which are methane-forming. A bifunctional enzyme, carbon monoxide dehydrogenase/acetyl-CoA synthase, catalyzes the reactions from CO2 to CO and from CO2 to a methyl group, and then to generate acetyl-CoA. (iii) The 3-hydroxypropionate bicycle is found in some green non-sulphur bacteria of the family Chloroflexaceae. In one complete turn of this bicycle, three molecules of bicarbonate are converted into one molecule of pyruvate. In addition, this bicycle provides the secondary benefit of useful intermediates for biosynthesis: acetyl-CoA, glyoxylate, and succinyl-CoA. (iv) The hydroxypropionate-hydroxybutyrate cycle is found in aerobic Crenarchaeota, Acidianus, Metallosphaera, and Sulfolobales. Some of the intermediates and the carboxylation reactions are the same as in the 3-hydroxypropionate bicycle. One complete turn of this cycle generates two molecules of acetyl-CoA, one of which is reutilized in the the cycle and the other is removed for cell material biosynthesis. (v) The dicarboxylate-hydroxybutyrate cycle was named after its intermediates: succinate (a kind of dicarboxylate) and hydroxybutyrate. This cycle has been found only in Ignicoccus hospitals, a strictly anaerobic hyperthermophilic archaea. Recent genome study suggests that this cycle may exist in Desulfurococcales (to which Ignicoccus belongs) and Thermoproteales (a taxon close to the origin of archaea). The first half of the cycle, from acetyl-CoA to succinate-CoA, corresponds to the reductive citric acid cycle and the latter half of the cycle, from succinate-CoA to two molecules of acetyl-CoA, corresponds to the hydroxypropionate-hydroxybutyrate cycle.

## Reactions
Acetyl-CoA => Malonyl-CoA. ATP + Acetyl-CoA + HCO3- <=> ADP + Orthophosphate + Malonyl-CoA (R00742, EC 6.4.1.2). Catalysed by acetyl-CoA carboxylase, biotin carboxylase subunit: accC (HS968_21730).
Succinate => Succinyl-CoA. ATP + Succinate + CoA <=> ADP + Orthophosphate + Succinyl-CoA (R00405, EC 6.2.1.5). Catalysed by succinyl-CoA synthetase alpha subunit: sucD (HS968_12745); succinyl-CoA synthetase beta subunit: sucC (HS968_12740).
Acetate => Acetyl-CoA. ATP + Acetate + CoA <=> AMP + Diphosphate + Acetyl-CoA (R00235, EC 6.2.1.1). Catalysed by acetyl-CoA synthetase: acs (HS968_17565), acs (HS968_20845).
